A KEGG organism pathway
Organism: Neptunomonas concharum (Prokaryotes > Bacteria > other Gammaproteobacteria > Neptunomonas)
Projected from a reference pathway through KEGG orthologs, so not all of it need apply to this organism.

Reaction sequence 1
(1) GTP => 2,5-Diamino-6-(5-phospho-D-ribosylamino)pyrimidin-4(3H)-one. GTP + 4 H2O <=> Formate + 2,5-Diamino-6-(5-phospho-D-ribosylamino)pyrimidin-4(3H)-one + 2 Orthophosphate (R00425, EC 3.5.4.25). Catalysed by GTP cyclohydrolase II: ribA (F0U83_01930); 3,4-dihydroxy 2-butanone 4-phosphate synthase / GTP cyclohydrolase II: ribB (F0U83_01890).
(2) 2,5-Diamino-6-(5-phospho-D-ribosylamino)pyrimidin-4(3H)-one => 5-Amino-6-(5'-phosphoribosylamino)uracil. 2,5-Diamino-6-(5-phospho-D-ribosylamino)pyrimidin-4(3H)-one + H2O <=> 5-Amino-6-(5'-phosphoribosylamino)uracil + Ammonia (R03459, EC 3.5.4.26). Catalysed by diaminohydroxyphosphoribosylaminopyrimidine deaminase / 5-amino-6-(5-phosphoribosylamino)uracil reductase: ribD (F0U83_01880).
(3) 5-Amino-6-(5'-phosphoribosylamino)uracil => 5-Amino-6-(5'-phospho-D-ribitylamino)uracil. 5-Amino-6-(5'-phospho-D-ribitylamino)uracil + NADP+ <=> 5-Amino-6-(5'-phosphoribosylamino)uracil + NADPH + H+ (R03458, EC 1.1.1.193). Catalysed by diaminohydroxyphosphoribosylaminopyrimidine deaminase / 5-amino-6-(5-phosphoribosylamino)uracil reductase: ribD.
(4) 5-Amino-6-(5'-phospho-D-ribitylamino)uracil => 5-Amino-6-(1-D-ribitylamino)uracil. 5-Amino-6-(5'-phospho-D-ribitylamino)uracil + H2O <=> 5-Amino-6-(1-D-ribitylamino)uracil + Orthophosphate (R07280, EC 3.1.3.104). Catalysed by FMN hydrolase / 5-amino-6-(5-phospho-D-ribitylamino)uracil phosphatase: F0U83_01395.
(5) New starting compound: D-Ribulose 5-phosphate => L-3,4-Dihydroxybutan-2-one 4-phosphate. D-Ribulose 5-phosphate <=> L-3,4-Dihydroxybutan-2-one 4-phosphate + Formate (R07281, EC 4.1.99.12). Catalysed by 3,4-dihydroxy 2-butanone 4-phosphate synthase / GTP cyclohydrolase II: ribB.
(6) 5-Amino-6-(1-D-ribitylamino)uracil + L-3,4-Dihydroxybutan-2-one 4-phosphate => 6,7-Dimethyl-8-(D-ribityl)lumazine. 5-Amino-6-(1-D-ribitylamino)uracil + L-3,4-Dihydroxybutan-2-one 4-phosphate <=> 6,7-Dimethyl-8-(D-ribityl)lumazine + 2 H2O + Orthophosphate (R04457, EC 2.5.1.78). Catalysed by 6,7-dimethyl-8-ribityllumazine synthase: ribE (F0U83_01895).
(7) 6,7-Dimethyl-8-(D-ribityl)lumazine => Riboflavin. 2 6,7-Dimethyl-8-(D-ribityl)lumazine <=> Riboflavin + 5-Amino-6-(1-D-ribitylamino)uracil (R00066, EC 2.5.1.9). Catalysed by riboflavin synthase: F0U83_01885, F0U83_06135.
(8) Riboflavin => FMN. ATP + Riboflavin <=> ADP + FMN (R00549, EC 2.7.1.26). Catalysed by riboflavin kinase / FMN adenylyltransferase: ribF (F0U83_15535).
(9) FMN => FAD. ATP + FMN <=> Diphosphate + FAD (R00161, EC 2.7.7.2). Catalysed by riboflavin kinase / FMN adenylyltransferase: ribF.

Further reactions
- FMN => Riboflavin. FMN + H2O <=> Riboflavin + Orthophosphate (R00548, EC 3.1.3.102). Catalysed by FMN hydrolase / 5-amino-6-(5-phospho-D-ribitylamino)uracil phosphatase: F0U83_01395.
- Dimethylallyl phosphate + Reduced FMN => Prenylated FMNH2. Dimethylallyl phosphate + Reduced FMN <=> Prenylated FMNH2 + Orthophosphate (R11225, EC 2.5.1.129). Catalysed by flavin prenyltransferase: F0U83_13020.
- Dimethylallyl diphosphate => Dimethylallyl phosphate. Dimethylallyl diphosphate + H2O <=> Dimethylallyl phosphate + Orthophosphate (R12896, EC 3.6.1.-). Catalysed by ADP-ribose diphosphatase: F0U83_02445.

This pathway is Riboflavin metabolism - Neptunomonas concharum.
KEGG pathway ncu00740
Class: Metabolism > Metabolism of cofactors and vitamins

Modules complete in this genome
- Riboflavin biosynthesis, plants and bacteria, GTP => riboflavin/FMN/FAD (M00125)
